UMP biosynthesis via salvage pathway in Anopheles melas

Class: Pyrimidine metabolism. Proteins placed by automatic annotation (unreviewed entries).

Sub-pathway: UMP from uridine
Step 1 of 1: uridine/cytidine kinase (EC 2.7.1.48). Genes: AMEC009358 (A0A182TW47)
  uridine + ATP = UMP + ADP + H(+) [RHEA:16825]
  cytidine + ATP = CMP + ADP + H(+) [RHEA:24674]
Step 1 of 1: uridine/cytidine kinase (EC 2.7.1.48). Genes: AMEC019512 (A0A182UFL2)
  cytidine + ATP = CMP + ADP + H(+) [RHEA:24674]
  uridine + ATP = UMP + ADP + H(+) [RHEA:16825]

Sub-pathway: uracil from uridine (phosphorylase route)
Step 1 of 1: uridine phosphorylase (EC 2.4.2.3); pyrimidine-nucleoside phosphorylase (EC 2.4.2.2). Genes: AMEC013822 (A0A182U4M6)
  uridine + phosphate = alpha-D-ribose 1-phosphate + uracil [RHEA:24388]
